A KEGG organism pathway
Organism: Enterobacter chuandaensis (Prokaryotes > Bacteria > Enterobacteria > Enterobacter)
Genes are placed on KEGG's reference pathway by orthology. The organism may not use every step.
Only part of this genome's gene assignments is listed here.

Reactions
  Crotonoyl-CoA => (S)-3-Hydroxybutanoyl-CoA. (S)-3-Hydroxybutanoyl-CoA <=> Crotonoyl-CoA + H2O (R03026, EC 4.2.1.17). Catalysed by enoyl-CoA hydratase: paaF (RQP59_13575); 3-hydroxyacyl-CoA dehydrogenase / enoyl-CoA hydratase / 3-hydroxybutyryl-CoA epimerase: fadJ (RQP59_16800); 3-hydroxyacyl-CoA dehydrogenase / enoyl-CoA hydratase / 3-hydroxybutyryl-CoA epimerase / enoyl-CoA isomerase: fadB (RQP59_22605).
  (S)-3-Hydroxybutanoyl-CoA <=> Acetoacetyl-CoA. (S)-3-Hydroxybutanoyl-CoA + NAD+ <=> Acetoacetyl-CoA + NADH + H+ (R01975, EC 1.1.1.35). Catalysed by 3-hydroxyacyl-CoA dehydrogenase / enoyl-CoA hydratase / 3-hydroxybutyryl-CoA epimerase: fadJ; 3-hydroxyacyl-CoA dehydrogenase / enoyl-CoA hydratase / 3-hydroxybutyryl-CoA epimerase / enoyl-CoA isomerase: fadB.
  Acetoacetyl-CoA => Acetyl-CoA. 2 Acetyl-CoA <=> CoA + Acetoacetyl-CoA (R00238, EC 2.3.1.9). Catalysed by acetyl-CoA C-acetyltransferase: RQP59_19050.
  L-Lysine <=> D-Lysine (R00460, EC 5.1.1.10). Catalysed by amino-acid racemase: RQP59_19020.
  [Dihydrolipoyllysine-residue succinyltransferase] S-glutaryldihydrolipoyllysine => Glutaryl-CoA. Glutaryl-CoA + Enzyme N6-(dihydrolipoyl)lysine <=> CoA + [Dihydrolipoyllysine-residue succinyltransferase] S-glutaryldihydrolipoyllysine (R02571, EC 2.3.1.61). Catalysed by 2-oxoglutarate dehydrogenase E2 component (dihydrolipoamide succinyltransferase): odhB (RQP59_06705).
  Enzyme N6-(dihydrolipoyl)lysine => Enzyme N6-(lipoyl)lysine. Enzyme N6-(dihydrolipoyl)lysine + NAD+ <=> Enzyme N6-(lipoyl)lysine + NADH + H+ (R07618, EC 1.8.1.4). Catalysed by dihydrolipoyl dehydrogenase: lpdA (RQP59_04250).
  Cadaverine => 5-Aminopentanal. Cadaverine + 2-Oxoglutarate <=> 5-Aminopentanal + L-Glutamate (R12214, EC 2.6.1.82). Catalysed by putrescine aminotransferase: ygjG (RQP59_20395).
  5-Aminopentanal => 5-Aminopentanoate. 5-Aminopentanal + NAD+ + H2O <=> 5-Aminopentanoate + NADH + H+ (R12215, EC 1.2.1.19). Catalysed by aminobutyraldehyde dehydrogenase: patD (RQP59_12210).

Name of this pathway: Lysine degradation - Enterobacter chuandaensis
KEGG pathway echu00310
Class: Metabolism > Amino acid metabolism
